Nicotinate and nicotinamide metabolism in unclassified Prevotella (metagenomic species pangenome msp_0339)
Subsystem of Gut microbiome atlas model msp_0339, a genome-scale metabolic model of unclassified Prevotella (metagenomic species pangenome msp_0339). It holds 17 reactions.
The model file names no subsystems; reactions are grouped by the subsystem or pathway that their identifiers have in BiGG, VMH, KEGG or MetaCyc, so a group may be only a fragment of its pathway.

1. NAD+ phosphohydrolase, EC 3.6.1.22, 3.6.1.9
   H2O + NAD -> AMP + Nicotinamide ribonucleotide  (cytosol)

2. ATP:nicotinamide-nucleotide adenylyltransferase, EC 2.7.7.1, 2.7.7.18
   ATP + Nicotinamide ribonucleotide <-> NAD + PPi  (cytosol)

3. Nicotinamide-D-ribonucleotide amidohydrolase, EC 3.5.1.42
   H2O + Nicotinamide ribonucleotide -> NH3 + Nicotinate ribonucleotide  (cytosol)

4. Nicotinate D-ribonucleotide:pyrophosphate phosphoribosyltransferase, EC 2.4.2.11
   PPi + Nicotinate ribonucleotide <-> H+ + PRPP + Niacin  (cytosol)

5. Nicotinate-nucleotide:pyrophosphate phosphoribosyltransferase, EC 2.4.2.19
   CO2 + PPi + Nicotinate ribonucleotide <-> 2 H+ + PRPP + Quinolinate  (cytosol)

6. Nicotinate D-ribonucleoside:orthophosphate ribosyltransferase, EC 2.4.2.1
   Phosphate + Nicotinate D-ribonucleoside <-> Niacin + Ribose 1-phosphate  (cytosol)

7. N-Ribosylnicotinamide:orthophosphate ribosyltransferase, EC 2.4.2.1
   Phosphate + N-Ribosylnicotinamide <-> Nicotinamide + Ribose 1-phosphate  (cytosol)

8. Nicotinamide amidohydrolase, EC 3.5.1.19
   H2O + Nicotinamide -> NH3 + Niacin  (cytosol)

9. ATP:nicotinamide-nucleotide adenylyltransferase, EC 2.7.7.1, 2.7.7.18
   ATP + Nicotinate ribonucleotide <-> PPi + Deamido-NAD  (cytosol)

10. Deamido-NAD+:L-glutamine amido-ligase (AMP-forming), EC 6.3.5.1
   H2O + ATP + L-Glutamine + Deamido-NAD -> NAD + PPi + AMP + L-Glutamate  (cytosol)

11. Deamino-NAD+ nucleotidohydrolase, EC 3.6.1.9, 3.6.1.22
   H2O + Deamido-NAD -> AMP + Nicotinate ribonucleotide  (cytosol)

12. Nicotinate D-ribonucleotide phosphohydrolase, EC 3.1.3.5
   H2O + Nicotinate ribonucleotide -> Phosphate + H+ + Nicotinate D-ribonucleoside  (cytosol)

13. Nicotinamide ribonucleotide phosphohydrolase, EC 3.1.3.5
   H2O + Nicotinamide ribonucleotide -> Phosphate + H+ + N-Ribosylnicotinamide  (cytosol)

14. ATP:NAD+ 2'-phosphotransferase, EC 2.7.1.23
   ATP + NAD -> NADP + ADP  (cytosol)

15. L-aspartate oxidase, EC 1.4.3.16
   O2 + L-Aspartate -> H2O2 + H+ + Iminoaspartate  (cytosol)

16. quinolinate synthase, EC 2.5.1.72
   Glycerone-phosphate + Iminoaspartate -> 2 H2O + Phosphate + H+ + Quinolinate  (cytosol)

17. 2,3-Dimethylmalate hydro-lyase, EC 4.2.1.85
   2,3-Dimethylmalate <-> H2O + Dimethylmaleic acid  (cytosol)